AGORA2 Clostridium perfringens WAL 14572: Transport, extracellular (part 3 of 3)
Organism: Clostridium perfringens WAL 14572
491 reactions and 128 genes.

325. O2 transport in via diffusion (O2t5i)
   O2 [extracellular space] -> O2 [cytosol]

326. transport of D-Glucuronate O-Desmethylepigalantamine Glucuronide (ODSM_EGLTMN_GLCt)
   O-Desmethylepigalantamine Glucuronide [extracellular space] -> O-Desmethylepigalantamine Glucuronide [cytosol]
   Genes: 742739.3.2777_58.peg

327. beta-glucuronidase reaction product export O-Desmethylepigalantamine (ODSM_EGLTMNte)
   O-Desmethylepigalantamine [cytosol] -> O-Desmethylepigalantamine [extracellular space]

328. transport of D-Glucuronate O-Desmethylgalantamine Glucuronide (ODSM_GLTMN_GLCt)
   O-Desmethylgalantamine Glucuronide [extracellular space] -> O-Desmethylgalantamine Glucuronide [cytosol]
   Genes: 742739.3.2777_58.peg

329. beta-glucuronidase reaction product export O-Desmethylgalantamine (ODSM_GLTMNte)
   O-Desmethylgalantamine [cytosol] -> O-Desmethylgalantamine [extracellular space]

330. transport of D-Glucuronate Etravarine Monohydroxylated Glucuronide (M7) (OH_ETR_GLCt)
   Etravarine Monohydroxylated Glucuronide (M7) [extracellular space] -> Etravarine Monohydroxylated Glucuronide (M7) [cytosol]
   Genes: 742739.3.2777_58.peg

331. beta-glucuronidase reaction product export Etravarine Monohydroxylated (M1  M2  M3) (OH_ETRte)
   Etravarine Monohydroxylated (M1, M2, M3) [cytosol] -> Etravarine Monohydroxylated (M1, M2, M3) [extracellular space]

332. transport of D-Glucuronate Phenobarbital O-Glucuronide (OH_PBL_GLCt)
   Phenobarbital O-Glucuronide [extracellular space] -> Phenobarbital O-Glucuronide [cytosol]
   Genes: 742739.3.2777_58.peg

333. beta-glucuronidase reaction product export P-Hydroxyphenobarbital (OH_PBLte)
   P-Hydroxyphenobarbital [cytosol] -> P-Hydroxyphenobarbital [extracellular space]

334. p-cresol transport via proton symport (PCRESOLt2r)
   H+ [extracellular space] + p-Cresol [extracellular space] <-> H+ [cytosol] + p-Cresol [cytosol]

335. L-phenylalanine reversible transport via proton symport (PHEt2r)
   H+ [extracellular space] + L-phenylalanine [extracellular space] <-> H+ [cytosol] + L-phenylalanine [cytosol]
   MetaNetX MNXR29122

336. transport of D-Glucuronate 3-(3-hydroxyphenyl)propionate glucuronide (PHPPA_GLCt)
   3-(3-Hydroxyphenyl)Propionate Glucuronide [extracellular space] -> 3-(3-Hydroxyphenyl)Propionate Glucuronide [cytosol]
   Genes: 742739.3.2777_58.peg

337. beta-glucuronidase reaction product export 3-(3-hydroxyphenyl)propionate (PHPPAte)
   p-hydroxyphenylpropionic acid [cytosol] -> p-hydroxyphenylpropionic acid [extracellular space]

338. transport of D-Glucuronate Phenacetin Glucuronide (PHTN_GLCt)
   Phenacetin Glucuronide [extracellular space] -> Phenacetin Glucuronide [cytosol]
   Genes: 742739.3.2777_58.peg

339. phosphate transport via ABC system (PIabc), EC 3.6.3.27
   ATP [cytosol] + H2O [cytosol] + phosphate [extracellular space] -> ADP [cytosol] + H+ [cytosol] + 2 phosphate [cytosol]
   Genes: HMPREF9476_RS00255 and HMPREF9476_RS00265 and HMPREF9476_RS00260 and (HMPREF9476_RS00250 or HMPREF9476_RS00245)
   MetaNetX MNXR4293

340. PIt6b irreversible (PIt6bi)
   H+ [extracellular space] + phosphate [extracellular space] -> H+ [cytosol] + phosphate [cytosol]
   Genes: HMPREF9476_RS09300

341. PIt7ir
   3 Sodium [extracellular space] + phosphate [extracellular space] -> 3 Sodium [cytosol] + phosphate [cytosol]
   Genes: HMPREF9476_RS11855

342. Pantothenate transport via ECF transporter (PNTOabc)
   ATP [cytosol] + H2O [cytosol] + (R)-Pantothenate [extracellular space] -> ADP [cytosol] + H+ [cytosol] + phosphate [cytosol] + (R)-Pantothenate [cytosol]

343. Propionate transport via proton symport reversible (PPAt2r)
   H+ [cytosol] + Propionate [cytosol] <-> H+ [extracellular space] + Propionate [extracellular space]

344. Diphosphate exporter (PPIte)
   Diphosphate [cytosol] -> Diphosphate [extracellular space]
   Genes: HMPREF9476_RS09300

345. transport of D-Glucuronate Probenecid Acyl Beta-D-Glucuronide (PROB_GLCt)
   Probenecid Acyl Beta-D-Glucuronide [extracellular space] -> Probenecid Acyl Beta-D-Glucuronide [cytosol]
   Genes: 742739.3.2777_58.peg

346. beta-glucuronidase reaction product export Probenecid (PROBte)
   Probenecid [cytosol] -> Probenecid [extracellular space]

347. transport of D-Glucuronate Prontosil Glucuronide (PRONT_GLCt)
   Prontosil Glucuronide [extracellular space] -> Prontosil Glucuronide [cytosol]
   Genes: 742739.3.2777_58.peg

348. beta-glucuronidase reaction product export Prontosil (PRONTte)
   Prontosil [cytosol] -> Prontosil [extracellular space]

349. transport of D-Glucuronate Propranolol Glucuronide (PROPL_GLCt)
   Propranolol Glucuronide [extracellular space] -> Propranolol Glucuronide [cytosol]
   Genes: 742739.3.2777_58.peg

350. beta-glucuronidase reaction product export Propranolol (PROPLte)
   Propranolol [cytosol] -> Propranolol [extracellular space]

351. L-proline transport via ABC system (PROabc)
   ATP [cytosol] + H2O [cytosol] + L-proline [extracellular space] -> ADP [cytosol] + H+ [cytosol] + phosphate [cytosol] + L-proline [cytosol]
   Genes: HMPREF9476_RS09425 or HMPREF9476_RS09420
   MetaNetX MNXR4453

352. transport of D-Glucuronate Paroxetine Mii Glucuronide (PRX_MII_GLCt)
   Paroxetine Mii Glucuronide [extracellular space] -> Paroxetine Mii Glucuronide [cytosol]
   Genes: 742739.3.2777_58.peg

353. beta-glucuronidase reaction product export Paroxetine Mii (PRX_MIIte)
   Paroxetine Mii [cytosol] -> Paroxetine Mii [extracellular space]

354. transport of D-Glucuronate Paroxetine Mi Glucuronide (PRX_MI_GLCt)
   Paroxetine Mi Glucuronide [extracellular space] -> Paroxetine Mi Glucuronide [cytosol]
   Genes: 742739.3.2777_58.peg

355. beta-glucuronidase reaction product export Paroxetine Mi (PRX_MIte)
   Paroxetine Mi [cytosol] -> Paroxetine Mi [extracellular space]

356. Putrescine-ABC transport (PTRCabc), EC 3.6.3.31
   ATP [cytosol] + H2O [cytosol] + Putrescine [extracellular space] -> ADP [cytosol] + H+ [cytosol] + phosphate [cytosol] + Putrescine [cytosol]
   Genes: unknown gene and HMPREF9476_RS07845 and HMPREF9476_RS07850 and HMPREF9476_RS07860 and unknown genes and HMPREF9476_RS07855
   MetaNetX MNXR29076

357. transport of D-Glucuronate pitavastatin-glucuronide (PTVSTGLUCt)
   pitavastatin-glucuronide [extracellular space] -> pitavastatin-glucuronide [cytosol]
   Genes: 742739.3.2777_58.peg

358. beta-glucuronidase reaction product export pitavastatin (PTVSTte)
   pitavastatin [cytosol] -> pitavastatin [extracellular space]

359. transport of D-Glucuronate pravastatin glucuronide (PVSGLUCt)
   pravastatin glucuronide [extracellular space] -> pravastatin glucuronide [cytosol]
   Genes: 742739.3.2777_58.peg

360. beta-glucuronidase reaction product export pravastatin (PVSte)
   pravastatin [cytosol] -> pravastatin [extracellular space]

361. Pyridoxamine transport via ECF transporter (PYDAMabc)
   ATP [cytosol] + H2O [cytosol] + Pyridoxamine [extracellular space] -> ADP [cytosol] + H+ [cytosol] + phosphate [cytosol] + Pyridoxamine [cytosol]

362. Pyridoxine transport via ECF transporter (PYDXNabc)
   ATP [cytosol] + H2O [cytosol] + Pyridoxine [extracellular space] -> ADP [cytosol] + H+ [cytosol] + phosphate [cytosol] + Pyridoxine [cytosol]
   Genes: 742739.3.833_18.peg

363. transport of D-Glucuronate Lactam N-Glucuronide Of R406 (R406_GLCt)
   Lactam N-Glucuronide Of R406 [extracellular space] -> Lactam N-Glucuronide Of R406 [cytosol]
   Genes: 742739.3.2777_58.peg

364. beta-glucuronidase reaction product export R406 (R406te)
   R406 [cytosol] -> R406 [extracellular space]

365. transport of D-Glucuronate Glucuronide R529 (R529_GLCt)
   Glucuronide R529 [extracellular space] -> Glucuronide R529 [cytosol]
   Genes: 742739.3.2777_58.peg

366. beta-glucuronidase reaction product export R529 (R529te)
   R529 [cytosol] -> R529 [extracellular space]

367. Transport of regorafenib-glucuronide (REGFNB_GLCt)
   regorafenib-N-ß-glucuronide [extracellular space] -> regorafenib-N-ß-glucuronide [cytosol]
   Genes: 742739.3.2777_58.peg

368. beta-glucuronidase reaction product export regorafenib (REGFNBte)
   Regorafenib [cytosol] -> Regorafenib [extracellular space]

369. transport of D-Glucuronate Repaglinide Acyl-Beta-D-Glucuronide (REP_GLCt)
   Repaglinide Acyl-Beta-D-Glucuronide [extracellular space] -> Repaglinide Acyl-Beta-D-Glucuronide [cytosol]
   Genes: 742739.3.2777_58.peg

370. beta-glucuronidase reaction product export Repaglinide (REPte)
   Repaglinide [cytosol] -> Repaglinide [extracellular space]

371. riboflavin transport in via proton symport (RIBFLVt2)
   H+ [extracellular space] + Riboflavin [extracellular space] -> H+ [cytosol] + Riboflavin [cytosol]
   Genes: HMPREF9476_RS08840

372. Postulated Transport Reaction (r1106)
   Riboflavin [extracellular space] <-> Riboflavin [cytosol]
   Genes: 742739.3.904.peg
   MetaNetX MNXR104033

373. L-rhamnose transport via proton symport (RMNt2)
   H+ [extracellular space] + L-Rhamnose [extracellular space] <-> H+ [cytosol] + L-Rhamnose [cytosol]
   MetaNetX MNXR4632

374. transport of D-Glucuronate SKF 104557 Carbamyl Glucuronide (RPN_104557_CB_GLCt)
   SKF 104557 Carbamyl Glucuronide [extracellular space] -> SKF 104557 Carbamyl Glucuronide [cytosol]
   Genes: 742739.3.2777_58.peg

375. beta-glucuronidase reaction product export SKF 104557  (N-Despropyl Ropinirole) (RPN_104557te)
   SKF 104557 (N-Despropyl Ropinirole) [cytosol] -> SKF 104557 (N-Despropyl Ropinirole) [extracellular space]

376. transport of D-Glucuronate SKF 96990 Glucuronide (RPN_96990_GLCt)
   SKF 96990 Glucuronide [extracellular space] -> SKF 96990 Glucuronide [cytosol]
   Genes: 742739.3.2777_58.peg

377. beta-glucuronidase reaction product export SKF 96990 (RPN_96990te)
   SKF 96990 [cytosol] -> SKF 96990 [extracellular space]

378. transport of D-Glucuronate SKF 89124 Glucuronide (RPN_OH_GLCt)
   SKF 89124 Glucuronide [extracellular space] -> SKF 89124 Glucuronide [cytosol]
   Genes: 742739.3.2777_58.peg

379. beta-glucuronidase reaction product export Hydroxy Ropinirole (RPN_OHte)
   Hydroxy Ropinirole [cytosol] -> Hydroxy Ropinirole [extracellular space]

380. transport of D-Glucuronate rosuvastatin-glucuronide (RSVGLUCt)
   rosuvastatin-glucuronide [extracellular space] -> rosuvastatin-glucuronide [cytosol]
   Genes: 742739.3.2777_58.peg

381. beta-glucuronidase reaction product export rosuvastatin (RSVte)
   rosuvastatin [cytosol] -> rosuvastatin [extracellular space]

382. transport of D-Glucuronate R-6-Hydroxywarfarin Glucuronate (R_6OH_WARF_GLCt)
   R-6-Hydroxywarfarin Glucuronate [extracellular space] -> R-6-Hydroxywarfarin Glucuronate [cytosol]
   Genes: 742739.3.2777_58.peg

383. beta-glucuronidase reaction product export R-6-Hydroxywarfarin (R_6OH_WARFte)
   R-6-Hydroxywarfarin [cytosol] -> R-6-Hydroxywarfarin [extracellular space]

384. transport of D-Glucuronate R-7-Hydroxy Warfarin Glucuronate (R_7OH_WARF_GLCt)
   R-7-Hydroxy Warfarin Glucuronate [extracellular space] -> R-7-Hydroxy Warfarin Glucuronate [cytosol]
   Genes: 742739.3.2777_58.peg

385. beta-glucuronidase reaction product export R-7-Hydroxywarfarin (R_7OH_WARFte)
   R-7-Hydroxywarfarin [cytosol] -> R-7-Hydroxywarfarin [extracellular space]

386. transport of D-Glucuronate R-8-Hydroxywarfarin Glucuronate (R_8OH_WARF_GLCt)
   R-8-Hydroxywarfarin Glucuronate [extracellular space] -> R-8-Hydroxywarfarin Glucuronate [cytosol]
   Genes: 742739.3.2777_58.peg

387. beta-glucuronidase reaction product export R-8-Hydroxywarfarin (R_8OH_WARFte)
   R-8-Hydroxywarfarin [cytosol] -> R-8-Hydroxywarfarin [extracellular space]

388. salicin transport via PEP:Pyr PTS (SALCpts)
   Phosphoenolpyruvate [cytosol] + Salicin [extracellular space] -> Pyruvate [cytosol] + Salicin 6-phosphate [cytosol]
   Genes: unknown genes and HMPREF9476_RS11805 and unknown genes
   MetaNetX MNXR55898

389. D sorbitol transport via PEPPyr PTS (SBTpts)
   Phosphoenolpyruvate [cytosol] + D-glucitol [extracellular space] -> Pyruvate [cytosol] + D-Sorbitol 6-phosphate [cytosol]
   Genes: HMPREF9476_RS11805 and unknown genes
   MetaNetX MNXR4785

390. beta-glucuronidase reaction product export Sb-611855 (Intermediate Of M3) (SB_611855te)
   Sb-611855 (Intermediate Of M3) [cytosol] -> Sb-611855 (Intermediate Of M3) [extracellular space]

391. beta-glucuronidase reaction product export Sb_Y (Intermediate Of M4) (SB_Yte)
   Sb_Y (Intermediate Of M4) [cytosol] -> Sb_Y (Intermediate Of M4) [extracellular space]

392. transport of D-Glucuronate SCH 488128 (SCH_488128t)
   SCH 488128 [extracellular space] -> SCH 488128 [cytosol]
   Genes: 742739.3.2777_58.peg

393. transport of D-Glucuronate SCH 57871 Glucuronide (SCH_57871_GLCt)
   SCH 57871 Glucuronide [extracellular space] -> SCH 57871 Glucuronide [cytosol]
   Genes: 742739.3.2777_58.peg

394. beta-glucuronidase reaction product export SCH 57871 (SCH_57871te)
   SCH 57871 [cytosol] -> SCH 57871 [extracellular space]

395. L-serine reversible transport via proton symport (SERt2r)
   H+ [extracellular space] + L-serine [extracellular space] <-> H+ [cytosol] + L-serine [cytosol]
   MetaNetX MNXR104352

396. transport of D-Glucuronate Nw 1689 Acyl Glucuronide (SFND_1689_GLCt)
   Nw 1689 Acyl Glucuronide [extracellular space] -> Nw 1689 Acyl Glucuronide [cytosol]
   Genes: 742739.3.2777_58.peg

397. beta-glucuronidase reaction product export Nw 1689 (N-Dealkylated Safinamide) (SFND_1689te)
   Nw 1689 (N-Dealkylated Safinamide) [cytosol] -> Nw 1689 (N-Dealkylated Safinamide) [extracellular space]

398. transport of D-Glucuronate Sulfathiazole Glucuronide (SFTZ_GLCt)
   Sulfathiazole Glucuronide [extracellular space] -> Sulfathiazole Glucuronide [cytosol]
   Genes: 742739.3.2777_58.peg

399. beta-glucuronidase reaction product export Sulfathiazole (SFTZte)
   Sulfathiazole [cytosol] -> Sulfathiazole [extracellular space]

400. transport of D-Glucuronate simvastatin-acyl-glucuronide (SIMVGLUCt)
   simvastatin-acyl-glucuronide [extracellular space] -> simvastatin-acyl-glucuronide [cytosol]
   Genes: 742739.3.2777_58.peg

401. transport of D-Glucuronate 2-Sulfamoylacetylphenol Glucuronide (SMAP_GLCt)
   2-Sulfamoylacetylphenol Glucuronide [extracellular space] -> 2-Sulfamoylacetylphenol Glucuronide [cytosol]
   Genes: 742739.3.2777_58.peg

402. beta-glucuronidase reaction product export 2-Sulfamoylacetylphenol (SMAPte)
   2-Sulfamoylacetylphenol [cytosol] -> 2-Sulfamoylacetylphenol [extracellular space]

403. beta-glucuronidase reaction product export simvastatin dihydroxy acid form (SMVACIDte)
   simvastatin dihydroxy acid form [cytosol] -> simvastatin dihydroxy acid form [extracellular space]

404. transport of D-Glucuronate SN38 glucuronide (SN38Gt)
   SN38 glucuronide [extracellular space] -> SN38 glucuronide [cytosol]
   Genes: 742739.3.2777_58.peg

405. beta-glucuronidase reaction product export SN-38 (active metabolite of irinotecan) (SN38te)
   SN-38 [cytosol] -> SN-38 [extracellular space]

406. sulfate transport in via proton symport (SO4t2)
   H+ [extracellular space] + sulfate [extracellular space] <-> H+ [cytosol] + sulfate [cytosol]
   Genes: HMPREF9476_RS05410
   MetaNetX MNXR4870

407. spermidine transport via ABC system (SPMDabc), EC 3.6.3.31
   ATP [cytosol] + H2O [cytosol] + Spermidine [extracellular space] -> ADP [cytosol] + H+ [cytosol] + phosphate [cytosol] + Spermidine [cytosol]
   Genes: unknown genes and HMPREF9476_RS07855 and unknown gene and HMPREF9476_RS07850 and HMPREF9476_RS07860 and HMPREF9476_RS07845
   MetaNetX MNXR29075

408. transport of D-Glucuronate Sulfinpyrazone Glucuronide (SPZ_GLCt)
   Sulfinpyrazone Glucuronide [extracellular space] -> Sulfinpyrazone Glucuronide [cytosol]
   Genes: 742739.3.2777_58.peg

409. transport of D-Glucuronate Sulfinpyrazone Sulfone Glucuronide (SPZ_SFN_GLCt)
   Sulfinpyrazone Sulfone Glucuronide [extracellular space] -> Sulfinpyrazone Sulfone Glucuronide [cytosol]
   Genes: 742739.3.2777_58.peg

410. beta-glucuronidase reaction product export Sulfinpyrazone Sulfone (SPZ_SFNte)
   Sulfinpyrazone Sulfone [cytosol] -> Sulfinpyrazone Sulfone [extracellular space]

411. beta-glucuronidase reaction product export Sulfinpyrazone (SPZte)
   Sulfinpyrazone [cytosol] -> Sulfinpyrazone [extracellular space]

412. transport of D-Glucuronate Sitagliptin M3 (Ether Glucuronide Conjugate Of A Hydroxylated Derivative) (STG_M3t)
   Sitagliptin M3 (Ether Glucuronide Conjugate Of A Hydroxylated Derivative) [extracellular space] -> Sitagliptin M3 (Ether Glucuronide Conjugate Of A Hydroxylated Derivative) [cytosol]
   Genes: 742739.3.2777_58.peg

413. transport of D-Glucuronate Sitagliptin M4 (N-Carbomyl Glucuronide Conjugate) (STG_M4t)
   Sitagliptin M4 (N-Carbomyl Glucuronide Conjugate) [extracellular space] -> Sitagliptin M4 (N-Carbomyl Glucuronide Conjugate) [cytosol]
   Genes: 742739.3.2777_58.peg

414. beta-glucuronidase reaction product export Sitagliptin (STGte)
   Sitagliptin [cytosol] -> Sitagliptin [extracellular space]

415. stachyose transport via ABC system (import) (STYSabc)
   ATP [cytosol] + H2O [cytosol] + Stachyose [extracellular space] -> ADP [cytosol] + H+ [cytosol] + phosphate [cytosol] + Stachyose [cytosol]

416. succinate transport via proton symport (SUCCt2r)
   H+ [extracellular space] + Succinate [extracellular space] <-> H+ [cytosol] + Succinate [cytosol]
   Genes: HMPREF9476_RS04500
   MetaNetX MNXR4949

417. sucrose transport via PEP:Pyr PTS (SUCpts), EC 2.7.1.69
   Phosphoenolpyruvate [cytosol] + Sucrose [extracellular space] -> Pyruvate [cytosol] + Sucrose 6-phosphate [cytosol]
   Genes: HMPREF9476_RS05680 and unknown gene and HMPREF9476_RS11805 and HMPREF9476_RS05680
   MetaNetX MNXR4963

418. transport of D-Glucuronate S-4-Hydroxywarfarin Glucuronate (S_4OH_WARF_GLCt)
   S-4-Hydroxywarfarin Glucuronate [extracellular space] -> S-4-Hydroxywarfarin Glucuronate [cytosol]
   Genes: 742739.3.2777_58.peg

419. beta-glucuronidase reaction product export S-4-Hydroxywarfarin (S_4OH_WARFte)
   S-4-Hydroxywarfarin [cytosol] -> S-4-Hydroxywarfarin [extracellular space]

420. transport of D-Glucuronate S-6-Hydroxywarfarin Glucuronate (S_6OH_WARF_GLCt)
   S-6-Hydroxywarfarin Glucuronate [extracellular space] -> S-6-Hydroxywarfarin Glucuronate [cytosol]
   Genes: 742739.3.2777_58.peg

421. beta-glucuronidase reaction product export S-6-Hydroxywarfarin (S_6OH_WARFte)
   S-6-Hydroxywarfarin [cytosol] -> S-6-Hydroxywarfarin [extracellular space]

422. transport of D-Glucuronate N-(2-Methyl-3-Chlorophenyl)-Anthranilic Acid (TATt)
   N-(2-Methyl-3-Chlorophenyl)-Anthranilic Acid [extracellular space] -> N-(2-Methyl-3-Chlorophenyl)-Anthranilic Acid [cytosol]
   Genes: 742739.3.2777_58.peg

423. transport of D-Glucuronate Troglitazone Glucuronide (TGZ_GLCt)
   Troglitazone Glucuronide [extracellular space] -> Troglitazone Glucuronide [cytosol]
   Genes: 742739.3.2777_58.peg

424. beta-glucuronidase reaction product export Troglitazone (TGZte)
   Troglitazone [cytosol] -> Troglitazone [extracellular space]

425. thiamine transport via ABC system (THMabc)
   ATP [cytosol] + H2O [cytosol] + Thiamin [extracellular space] -> ADP [cytosol] + H+ [cytosol] + phosphate [cytosol] + Thiamin [cytosol]
   Genes: 742739.3.1035.peg or 742739.3.2600.peg
   MetaNetX MNXR5051

426. L-threonine reversible transport via proton symport (THRt2r)
   H+ [extracellular space] + L-threonine [extracellular space] <-> H+ [cytosol] + L-threonine [cytosol]
   MetaNetX MNXR5067

427. beta-glucuronidase reaction product export thiomethyl-sulphoxide-conjugate-acetaminophen (THSACMPte)
   thiomethyl-sulphoxide-conjugate-acetaminophen [cytosol] -> thiomethyl-sulphoxide-conjugate-acetaminophen [extracellular space]

428. beta-glucuronidase reaction product export Tolfenamic Acid 1A (TLF_A_1Ate)
   Tolfenamic Acid 1A [cytosol] -> Tolfenamic Acid 1A [extracellular space]

429. beta-glucuronidase reaction product export Tolfenamic Acid 1B (TLF_A_1Bte)
   Tolfenamic Acid 1B [cytosol] -> Tolfenamic Acid 1B [extracellular space]

430. beta-glucuronidase reaction product export Tolfenamic Acid 1X (TLF_A_1Xte)
   Tolfenamic Acid 1X [cytosol] -> Tolfenamic Acid 1X [extracellular space]

431. beta-glucuronidase reaction product export Tolfenamic Acid 2A (TLF_A_2Ate)
   Tolfenamic Acid 2A [cytosol] -> Tolfenamic Acid 2A [extracellular space]

432. beta-glucuronidase reaction product export Tolfenamic Acid 2 (TLF_A_2te)
   Tolfenamic Acid 2 [cytosol] -> Tolfenamic Acid 2 [extracellular space]

433. beta-glucuronidase reaction product export Tolfenamic Acid 3 (TLF_A_3te)
   Tolfenamic Acid 3 [cytosol] -> Tolfenamic Acid 3 [extracellular space]

434. beta-glucuronidase reaction product export Tolfenamic Acid 4 (TLF_A_4te)
   Tolfenamic Acid 4 [cytosol] -> Tolfenamic Acid 4 [extracellular space]

435. transport of D-Glucuronate N-(2-Hydroxymethyl-3-Chlorophenyl)-Anthranilic Acid (TLF_A_M1t)
   N-(2-Hydroxymethyl-3-Chlorophenyl)-Anthranilic Acid [extracellular space] -> N-(2-Hydroxymethyl-3-Chlorophenyl)-Anthranilic Acid [cytosol]
   Genes: 742739.3.2777_58.peg

436. transport of D-Glucuronate N-(2-Hydroxymethyl-3-Chloro-4-Hydroxyphenyl)-Anthranilic Acid (TLF_A_M2t)
   N-(2-Hydroxymethyl-3-Chloro-4-Hydroxyphenyl)-Anthranilic Acid [extracellular space] -> N-(2-Hydroxymethyl-3-Chloro-4-Hydroxyphenyl)-Anthranilic Acid [cytosol]
   Genes: 742739.3.2777_58.peg

437. transport of D-Glucuronate N-(2-Formyl-3-Chlorophenyl) Anthranilic Acid (TLF_A_M3t)
   N-(2-Formyl-3-Chlorophenyl) Anthranilic Acid [extracellular space] -> N-(2-Formyl-3-Chlorophenyl) Anthranilic Acid [cytosol]
   Genes: 742739.3.2777_58.peg

438. transport of D-Glucuronate Tolfenamic Acid M4A (TLF_A_M4At)
   Tolfenamic Acid M4A [extracellular space] -> Tolfenamic Acid M4A [cytosol]
   Genes: 742739.3.2777_58.peg

439. transport of D-Glucuronate N-(2-Methyl-3- Chloro-4-Hydroxyphenyl)-Anthranilic Acid (TLF_A_M4t)
   N-(2-Methyl-3- Chloro-4-Hydroxyphenyl)-Anthranilic Acid [extracellular space] -> N-(2-Methyl-3- Chloro-4-Hydroxyphenyl)-Anthranilic Acid [cytosol]
   Genes: 742739.3.2777_58.peg

440. transport of D-Glucuronate Tolfenamic Acid M5A (TLF_A_M5At)
   Tolfenamic Acid M5A [extracellular space] -> Tolfenamic Acid M5A [cytosol]
   Genes: 742739.3.2777_58.peg

441. transport of D-Glucuronate Tolfenamic Acid M5B (TLF_A_M5Bt)
   Tolfenamic Acid M5B [extracellular space] -> Tolfenamic Acid M5B [cytosol]
   Genes: 742739.3.2777_58.peg

442. transport of D-Glucuronate N-(2-Carboxy-3-Chlorophenyl)-Anthranilic Acid (TLF_A_M6t)
   N-(2-Carboxy-3-Chlorophenyl)-Anthranilic Acid [extracellular space] -> N-(2-Carboxy-3-Chlorophenyl)-Anthranilic Acid [cytosol]
   Genes: 742739.3.2777_58.peg

443. transport of D-Glucuronate N-(2-Methyl-3-Chloro-4-Metoxyphenyl)-Anthranilic Acid (TLF_A_M9t)
   N-(2-Methyl-3-Chloro-4-Metoxyphenyl)-Anthranilic Acid [extracellular space] -> N-(2-Methyl-3-Chloro-4-Metoxyphenyl)-Anthranilic Acid [cytosol]
   Genes: 742739.3.2777_58.peg

444. beta-glucuronidase reaction product export Tolfenamic Acid (TLF_Ate)
   Tolfenamic Acid [cytosol] -> Tolfenamic Acid [extracellular space]

445. transport of D-Glucuronate Telmisartan Glucuronide (TLMS_GLCt)
   Telmisartan Glucuronide [extracellular space] -> Telmisartan Glucuronide [cytosol]
   Genes: 742739.3.2777_58.peg

446. beta-glucuronidase reaction product export Telmisartan (TLMSte)
   Telmisartan [cytosol] -> Telmisartan [extracellular space]

447. beta-glucuronidase reaction product export thiomethyl-conjugate-acetaminophen (TMACMPte)
   thiomethyl-conjugate-acetaminophen [cytosol] -> thiomethyl-conjugate-acetaminophen [extracellular space]

448. transport of D-Glucuronate Tolcapone N-Acetyl Amino Glucuronide (TOLCP_AC_GLCt)
   Tolcapone N-Acetyl Amino Glucuronide [extracellular space] -> Tolcapone N-Acetyl Amino Glucuronide [cytosol]
   Genes: 742739.3.2777_58.peg

449. beta-glucuronidase reaction product export Tolcapone N-Acetyl Amino Metabolite (TOLCP_ACte)
   Tolcapone N-Acetyl Amino Metabolite [cytosol] -> Tolcapone N-Acetyl Amino Metabolite [extracellular space]

450. transport of D-Glucuronate Tolcapone Amine Glucuronide (TOLCP_AM_GLCt)
   Tolcapone Amine Glucuronide [extracellular space] -> Tolcapone Amine Glucuronide [cytosol]
   Genes: 742739.3.2777_58.peg

451. beta-glucuronidase reaction product export Tolcapone Amine Derivative (TOLCP_AMte)
   Tolcapone Amine Derivative [cytosol] -> Tolcapone Amine Derivative [extracellular space]

452. transport of D-Glucuronate Tolcapone 3-Beta-D-Glucuronide (TOLCP_GLCt)
   Tolcapone 3-Beta-D-Glucuronide [extracellular space] -> Tolcapone 3-Beta-D-Glucuronide [cytosol]
   Genes: 742739.3.2777_58.peg

453. beta-glucuronidase reaction product export Tolcapone?è (TOLCPte)
   Tolcapone [cytosol] -> Tolcapone [extracellular space]

454. beta-glucuronidase reaction product export Tempol Hydroxylamine (TPNOHte)
   Tempol Hydroxylamine [cytosol] -> Tempol Hydroxylamine [extracellular space]

455. transport of D-Glucuronate Tempol 1-O-Glucuronide And 4-O-Glucoside (TPNO_1GLC_4Gt)
   Tempol 1-O-Glucuronide And 4-O-Glucoside [extracellular space] -> Tempol 1-O-Glucuronide And 4-O-Glucoside [cytosol]
   Genes: 742739.3.2777_58.peg

456. transport of D-Glucuronate Tempol 4-O-Glucuronide (TPNO_4GLCt)
   Tempol 4-O-Glucuronide [extracellular space] -> Tempol 4-O-Glucuronide [cytosol]
   Genes: 742739.3.2777_58.peg

457. beta-glucuronidase reaction product export Tempol 4-O-Glucoside (TPNO_4Gte)
   Tempol 4-O-Glucoside [cytosol] -> Tempol 4-O-Glucoside [extracellular space]

458. trehalose transport via PEP:Pyr PTS (TREpts), EC 2.7.1.69
   Phosphoenolpyruvate [cytosol] + Trehalose [extracellular space] -> Pyruvate [cytosol] + alpha,alpha-Trehalose 6-phosphate [cytosol]
   Genes: HMPREF9476_RS09405 and HMPREF9476_RS09405 and HMPREF9476_RS11805 and unknown gene
   MetaNetX MNXR5126

459. L-tryptophan reversible transport via proton symport (TRPt2r)
   H+ [extracellular space] + L-tryptophan [extracellular space] <-> H+ [cytosol] + L-tryptophan [cytosol]
   Genes: 742739.3.961_18.peg
   MetaNetX MNXR5145

460. transport of D-Glucuronate thiomethyl-sulphoxide-acetaminophen-glucuronide (TSACMGLUCt)
   thiomethyl-sulphoxide-acetaminophen-glucuronide [extracellular space] -> thiomethyl-sulphoxide-acetaminophen-glucuronide [cytosol]
   Genes: 742739.3.2777_58.peg

461. L-tyrosine reversible transport via proton symport (TYRt2r)
   H+ [extracellular space] + L-tyrosine [extracellular space] <-> H+ [cytosol] + L-tyrosine [cytosol]
   MetaNetX MNXR5180

462. uracil transport in via proton symport reversible (URAt2r)
   H+ [extracellular space] + uracil [extracellular space] <-> H+ [cytosol] + uracil [cytosol]
   Genes: HMPREF9476_RS05525 or HMPREF9476_RS04145
   MetaNetX MNXR5294

463. L-valine reversible transport via proton symport (VALt2r)
   H+ [extracellular space] + L-valine [extracellular space] <-> H+ [cytosol] + L-valine [cytosol]
   Genes: HMPREF9476_RS10155 or HMPREF9476_RS14650 or HMPREF9476_RS00225
   MetaNetX MNXR5323

464. L-Valine Transport in via Sodium Symport (VALt4)
   Sodium [extracellular space] + L-valine [extracellular space] -> Sodium [cytosol] + L-valine [cytosol]
   Genes: 742739.3.2960_27.peg
   MetaNetX MNXR105189

465. D-xylose transport via ABC system (XYLabc)
   ATP [cytosol] + H2O [cytosol] + aldehydo-D-xylose [extracellular space] -> ADP [cytosol] + H+ [cytosol] + phosphate [cytosol] + aldehydo-D-xylose [cytosol]
   MetaNetX MNXR79874

466. zinc transport via ABC system (ZNabc), EC 3.6.3.5
   ATP [cytosol] + H2O [cytosol] + Zinc [extracellular space] -> ADP [cytosol] + H+ [cytosol] + phosphate [cytosol] + Zinc [cytosol]
   Genes: unknown gene and HMPREF9476_RS05300 and HMPREF9476_RS05305
   MetaNetX MNXR5385

467. Transport of estriol-16-glucuronide (estriolup)
   16-Glucuronide-estriol [extracellular space] -> 16-Glucuronide-estriol [cytosol]
   Genes: 742739.3.2777_58.peg

468. ATP-Binding Cassette (ABC) Tcdb:3.A.1.201.2 (r1026)
   ATP [cytosol] + glycochenodeoxycholate [cytosol] + H2O [cytosol] -> ADP [cytosol] + glycochenodeoxycholate [extracellular space] + H+ [cytosol] + phosphate [cytosol]
   MetaNetX MNXR105429

469. Major Facilitator(MFS) TCDB:2.A.1.14.6 (r2137)
   Chloride [extracellular space] <-> Chloride [cytosol]
   Genes: HMPREF9476_RS00455 or WP_003476957.1
   MetaNetX MNXR1218

470. 7-Aminoclonazepam transport, reversible, hypothetical reaction (t7ACZP)
   7-Aminoclonazepam [extracellular space] <-> 7-Aminoclonazepam [cytosol]

471. 7-Amino Nitrozepam transport, reversible, hypothetical reaction (tANZP)
   7-Amino Nitrozepam [extracellular space] <-> 7-Amino Nitrozepam [cytosol]

472. Clonazepam transport, reversible, hypothetical reaction (tCZP)
   Clonazepam [extracellular space] <-> Clonazepam [cytosol]

473. Nitrosochloramphenicol transport, reversible, hypothetical reaction (tNCAP)
   Nitrosochloramphenicol [extracellular space] <-> Nitrosochloramphenicol [cytosol]

474. Nitrazepam transport, reversible, hypothetical reaction (tNZP)
   Nitrazepam, Benzalin, Neozepam [extracellular space] <-> Nitrazepam, Benzalin, Neozepam [cytosol]

475. beta-glucuronidase reaction product export Chloramphenicol (CHLPHNCLte)
   Chloramphenicol [cytosol] -> Chloramphenicol [extracellular space]

476. Chloramphenicol transport, reversible, hypothetical reaction (tCAP)
   Chloramphenicol [extracellular space] <-> Chloramphenicol [cytosol]

477. Copper transport via ABC system (Cuabc), EC 3.6.3.4
   ATP [cytosol] + Cu2+ [extracellular space] + H2O [cytosol] -> ADP [cytosol] + Cu2+ [cytosol] + H+ [cytosol] + phosphate [cytosol]
   Genes: HMPREF9476_RS09435
   MetaNetX MNXR19990

478. Copper export via ATPase (Cut1), EC 3.6.3, 3.6.3.4
   ATP [cytosol] + Cu2+ [cytosol] + H2O [cytosol] -> ADP [cytosol] + Cu2+ [extracellular space] + H+ [cytosol] + phosphate [cytosol]
   Genes: HMPREF9476_RS09435
   MetaNetX MNXR19990

479. H+/K+ Gastric/Non-Gastric P-ATPase And ABC ATPase (HKt), EC 3.6.3.10, 3.6.3.12
   ATP [cytosol] + H2O [cytosol] + potassium [extracellular space] -> ADP [cytosol] + H+ [extracellular space] + potassium [cytosol] + phosphate [cytosol]
   Genes: HMPREF9476_RS03095 or HMPREF9476_RS03090 or HMPREF9476_RS03100
   MetaNetX MNXR100657

480. potassium transport via uniport reversible (facilitated diffusion) (Kt1r)
   potassium [extracellular space] <-> potassium [cytosol]
   MetaNetX MNXR3189

481. potassium proton antiporter irreversible (Kt3)
   H+ [extracellular space] + potassium [cytosol] -> H+ [cytosol] + potassium [extracellular space]
   Genes: HMPREF9476_RS07445 or HMPREF9476_RS07440

482. transport of D-Glucuronate Hesperetin 3-O-Glucuronide (Aglycone Of Hesperidin) (HST_3_GLCt)
   Hesperetin 3-O-Glucuronide (Aglycone Of Hesperidin) [extracellular space] -> Hesperetin 3-O-Glucuronide (Aglycone Of Hesperidin) [cytosol]
   Genes: 742739.3.2777_58.peg

483. beta-glucuronidase reaction product export Hesperetin 3-O-Glucuronide (Aglycone Of Hesperidin) (HST_3_GLCte)
   Hesperetin 3-O-Glucuronide (Aglycone Of Hesperidin) [cytosol] -> Hesperetin 3-O-Glucuronide (Aglycone Of Hesperidin) [extracellular space]

484. transport of D-Glucuronate Hesperetin 7-O-Glucuronide (Aglycone Of Hesperidin) (HST_7_GLCt)
   Hesperetin 7-O-Glucuronide (Aglycone Of Hesperidin) [extracellular space] -> Hesperetin 7-O-Glucuronide (Aglycone Of Hesperidin) [cytosol]
   Genes: 742739.3.2777_58.peg

485. beta-glucuronidase reaction product export Hesperetin 7-O-Glucuronide (Aglycone Of Hesperidin) (HST_7_GLCte)
   Hesperetin 7-O-Glucuronide (Aglycone Of Hesperidin) [cytosol] -> Hesperetin 7-O-Glucuronide (Aglycone Of Hesperidin) [extracellular space]

486. magnesium transport via ABC system (MG2abc), EC 3.6.3.2
   ATP [cytosol] + H2O [cytosol] + magnesium [extracellular space] -> ADP [cytosol] + H+ [cytosol] + magnesium [cytosol] + phosphate [cytosol]
   MetaNetX MNXR3513

487. magnesium transport in/out via permease (no H+) (MGt5)
   magnesium [cytosol] <-> magnesium [extracellular space]
   Genes: (WP_003477852.1 or I6G60_RS02795 or WP_003478698.1) or (HMPREF9476_RS03320 or HMPREF9476_RS12305)
   MetaNetX MNXR3516

488. D-ribose transport out via ABC system (RIBABCte)
   ATP [cytosol] + H2O [cytosol] + D-ribose [cytosol] -> ADP [cytosol] + H+ [cytosol] + phosphate [cytosol] + D-ribose [extracellular space]
   Genes: HMPREF9476_RS06170 and HMPREF9476_RS06165 and HMPREF9476_RS06155 and HMPREF9476_RS06160
   MetaNetX MNXR69860

489. D-ribose transport via ABC system (RIBabc), EC 3.6.3.17
   ATP [cytosol] + H2O [cytosol] + D-ribose [extracellular space] -> ADP [cytosol] + H+ [cytosol] + phosphate [cytosol] + D-ribose [cytosol]
   Genes: HMPREF9476_RS06170 and HMPREF9476_RS06160 and HMPREF9476_RS06165 and HMPREF9476_RS06155
   MetaNetX MNXR69860

490. transport of D-Glucuronate N-(2-Methyl-3-Chloro-5-Hydroxyphenyl)-Anthranilic Acid (TLF_A_M5t)
   N-(2-Methyl-3-Chloro-5-Hydroxyphenyl)-Anthranilic Acid [extracellular space] -> N-(2-Methyl-3-Chloro-5-Hydroxyphenyl)-Anthranilic Acid [cytosol]
   Genes: 742739.3.2777_58.peg

491. beta-glucuronidase reaction product export N-(2-Methyl-3-Chloro-5-Hydroxyphenyl)-Anthranilic Acid (TLF_A_M5te)
   N-(2-Methyl-3-Chloro-5-Hydroxyphenyl)-Anthranilic Acid [cytosol] -> N-(2-Methyl-3-Chloro-5-Hydroxyphenyl)-Anthranilic Acid [extracellular space]